Organism: Cardamine hirsuta
Source: MapMan bin assignment (PLAZA 5.0)

SYP5-group component (3):
CARHR016700, CARHR016710, CARHR073320

SYP6-group component (1):
CARHR027980

SYP7-group component (3):
CARHR084170, CARHR171790, CARHR150610

Bs14-group component (2):
CARHR168540, CARHR220670

SFT12-group component (1):
CARHR028280

MapMan bin: Vesicle trafficking > post-Golgi trafficking > target membrane fusion > membrane fusion complexes > Qc-type SNARE components
Identifier: 22.3.5.1.4
Parent bin: Vesicle trafficking > post-Golgi trafficking > target membrane fusion > membrane fusion complexes
Child terms with annotated genes: Vesicle trafficking > post-Golgi trafficking > target membrane fusion > membrane fusion complexes > Qc-type SNARE components > SYP5-group component (3); Vesicle trafficking > post-Golgi trafficking > target membrane fusion > membrane fusion complexes > Qc-type SNARE components > SYP6-group component (1); Vesicle trafficking > post-Golgi trafficking > target membrane fusion > membrane fusion complexes > Qc-type SNARE components > SYP7-group component (3); Vesicle trafficking > post-Golgi trafficking > target membrane fusion > membrane fusion complexes > Qc-type SNARE components > Bs14-group component (2); Vesicle trafficking > post-Golgi trafficking > target membrane fusion > membrane fusion complexes > Qc-type SNARE components > SFT12-group component (1)
